Organism: Pimelobacter simplex. Proteins placed by automatic annotation (unreviewed entries).

Sub-pathway: 7,8-dihydroneopterin triphosphate from GTP
Step 1 of 1: GTP cyclohydrolase I (EC 3.5.4.16). Genes: folE (KR76_03290, A0A0A1DKZ6)
  GTP + H2O = 7,8-dihydroneopterin 3'-triphosphate + formate + H(+) [RHEA:17473]

Pathway: 7,8-dihydroneopterin triphosphate biosynthesis (cofactor biosynthesis) in Pimelobacter simplex.
